Organism: Dioscorea dumetorum
Source: MapMan bin assignment (PLAZA 5.0)

Genes assigned to this bin (3):
- DDU139G0032
- DDU141G0001
- DDU550G0865

MapMan bin: Coenzyme metabolism > tetrahydrofolate metabolism > tetrahydrofolate (THF) interconversions > 10-formyl-THF synthetase
Identifier: 7.5.7.1
Parent bin: Coenzyme metabolism > tetrahydrofolate metabolism > tetrahydrofolate (THF) interconversions
